RNA degradation - Mycoplasma miroungirhinis
KEGG pathway mmio03018
Organism: Mycoplasma miroungirhinis (Prokaryotes > Bacteria > Mycoplasmatota > Mycoplasma)
The steps and any description are KEGG's general ones. This genome's genes are matched to them by orthology.
Only part of this genome's gene assignments is listed here.
Class: Genetic Information Processing > Folding, sorting and degradation

The correct processing, quality control and turnover of cellular RNA molecules are critical to many aspects in the expression of genetic information. In eukaryotes, two major pathways of mRNA decay exist and both pathways are initiated by poly(A) shortening of the mRNA. In the 5' to 3' pathway, this is followed by decapping which then permits the 5' to 3' exonucleolytic degradation of transcripts. In the 3' to 5' pathway, the exosome, a large multisubunit complex, plays a key role. The exosome exists in archaeal cells, too. In bacteria, endoribonuclease E, a key enzyme involved in RNA decay and processing, organizes a protein complex called degradosome. RNase E or R interacts with the phosphate-dependent exoribonuclease polynucleotide phosphorylase, DEAD-box helicases, and additional factors in the RNA-degrading complex.

Genes:
* eno (HLA92_02665): enolase 1/2/3 [K01689; EC 4.2.1.11]
* dnaK (HLA92_00035): molecular chaperone DnaK [K04043]
* rnr (HLA92_01705): ribonuclease R [K12573; EC 3.1.13.1]
* HLA92_02115: ribonuclease J [K12574; EC 3.1.-.-]
